Organism: Zea mays
Source: MapMan bin assignment (PLAZA 5.0)

Genes assigned to this bin (10):
LOC100383935, LOC103633413, LOC100303837, LOC109945944, Zm00001eb136210, Zm00001eb203290, LOC103652757, Zm00001eb166300, LOC100193012, Zm00001eb141200

MapMan bin: RNA processing > pre-mRNA splicing > U2-type-intron-specific major spliceosome > U4/U6 small nuclear ribonucleoprotein particle (snRNP) > protein factor (NHP2L1/SNU13)
Identifier: 16.2.1.3.4
Parent bin: RNA processing > pre-mRNA splicing > U2-type-intron-specific major spliceosome > U4/U6 small nuclear ribonucleoprotein particle (snRNP)
